Pathway: Starch and sucrose metabolism - Mesorhizobium loti NZP2037
KEGG pathway mln00500
Organism: Mesorhizobium loti NZP2037 (Prokaryotes > Bacteria > Alphaproteobacteria > Mesorhizobium)
Projected from a reference pathway through KEGG orthologs, so not all of it need apply to this organism.
Class: Metabolism > Carbohydrate metabolism

Glycogen biosynthesis, glucose-1P => glycogen/starch (module M00854, complete in this genome):
1. D-Glucose 1-phosphate => UDP-glucose. UTP + D-Glucose 1-phosphate <=> Diphosphate + UDP-glucose (R00289, EC 2.7.7.9). Catalysed by UTP--glucose-1-phosphate uridylyltransferase: A9174_01160, A9174_09745.
2. UDP-glucose => Amylose. Reaction R00292. No gene is listed for this step.
3. From the substrate of step 1: D-Glucose 1-phosphate => ADP-glucose. ATP + D-Glucose 1-phosphate <=> Diphosphate + ADP-glucose (R00948, EC 2.7.7.27). Catalysed by glucose-1-phosphate adenylyltransferase: A9174_28085.
4. ADP-glucose => Amylose. ADP-glucose + Amylose <=> ADP + Amylose (R02421, EC 2.4.1.21). Catalysed by starch synthase: A9174_28080.
5. Amylose <=> Starch (R02110, EC 2.4.1.18). Catalysed by 1,4-alpha-glucan branching enzyme: A9174_28090.

Glycogen degradation, glycogen => glucose-6P (module M00855, partly present):
1. Starch => D-Glucose 1-phosphate. Starch + Orthophosphate <=> Amylose + D-Glucose 1-phosphate (R02111, EC 2.4.1.1). Catalysed by glycogen phosphorylase: A9174_28095; glycogen debranching enzyme: A9174_28065.
2. D-Glucose 1-phosphate <=> D-Glucose 6-phosphate (R08639, EC 5.4.2.2). Catalysed by phosphoglucomutase: A9174_28075, A9174_34490.

Further reactions:
* D-Glucose => D-Glucose 6-phosphate. ATP + D-Glucose <=> ADP + D-Glucose 6-phosphate (R00299, EC 2.7.1.2). Catalysed by glucokinase: A9174_03835; glucokinase: A9174_29450.
* D-Glucose 6-phosphate <=> D-Fructose 6-phosphate (R00771, EC 5.3.1.9). Catalysed by glucose-6-phosphate isomerase: A9174_00600, A9174_34500.
* UDP-glucose + D-Glucose 6-phosphate => alpha,alpha'-Trehalose 6-phosphate. UDP-glucose + alpha-D-Glucose 6-phosphate <=> UDP + alpha,alpha'-Trehalose 6-phosphate (R02737, EC 2.4.1.15). Catalysed by trehalose 6-phosphate synthase: A9174_35515; trehalose 6-phosphate synthase/phosphatase: A9174_22235.
* alpha,alpha'-Trehalose 6-phosphate => alpha,alpha-Trehalose. alpha,alpha'-Trehalose 6-phosphate + H2O <=> alpha,alpha-Trehalose + Orthophosphate (R02778, EC 3.1.3.12). Catalysed by trehalose 6-phosphate phosphatase: A9174_22240; trehalose 6-phosphate synthase/phosphatase: A9174_22235.
* Cellulose => Cellodextrin. Cellulose + H2O <=> Cellulose + Cellodextrin (R11307, EC 3.2.1.4). Catalysed by endoglucanase: A9174_06395.
* Cellodextrin <=> Cellobiose (R11308, EC 3.2.1.4). Catalysed by endoglucanase: A9174_06395.
* Starch => D-Glucose. Starch + H2O <=> D-Glucose + Starch (R01790, EC 3.2.1.3). Catalysed by glucoamylase: A9174_05400.
* Maltose => D-Glucose. Maltose + H2O <=> 2 D-Glucose (R00028, EC 3.2.1.20). Catalysed by alpha-glucosidase: A9174_01925, A9174_28060.
* Dextrin => D-Glucose. Dextrin + H2O <=> D-Glucose + Dextrin (R01791, EC 3.2.1.3). Catalysed by glucoamylase: A9174_05400.
* Sucrose => D-Glucose + D-Fructose. Sucrose + H2O <=> D-Fructose + D-Glucose (R00801, EC 3.2.1.20). Catalysed by alpha-glucosidase: A9174_01925, A9174_28060.
* D-Fructose => D-Fructose 6-phosphate. ATP + D-Fructose <=> ADP + D-Fructose 6-phosphate (R00760, EC 2.7.1.4). Catalysed by fructokinase: A9174_28125.

Modules complete in this genome:
* Glycogen biosynthesis, glucose-1P => glycogen/starch (M00854)
